Aromatic Compound degradation in Nocardia vermiculata NBRC 100427
Subsystem of EMBL GEMs Nocardia vermiculata NBRC 100427, a genome-scale metabolic model of Nocardia vermiculata NBRC 100427. It holds 9 reactions and 6 genes.
The model file names no subsystems; reactions are grouped by the subsystem or pathway that their identifiers have in BiGG, VMH, KEGG or MetaCyc, so a group may be only a fragment of its pathway.

1. Benzyl alcohol dehydrogenase (BZALDH), EC 1.1.1.90
   NAD+ + Benzyl alcohol ⇌ H+ + NADH + Benzaldehyde  (cytosol)
   Genes: WP_067867991.1 or WP_084473778.1

2. Benzaldehyde dehydrogenase (BZDH), EC 1.2.1.29
   H2O + NAD+ + Benzaldehyde → 2 H+ + NADH + Benzoate  (cytosol)
   Genes: WP_067873213.1

3. Succinyl:benzoate CoA transferase (SUCBZT1)
   4 H+ + Succinyl-CoA + Benzoate ⇌ Succinate + Benzoyl-CoA  (cytosol)
   Genes: WP_067873797.1

4. Benzylsuccinate CoA-transferase (BZSCT), EC 2.8.3.15
   Succinyl-CoA + Benzylsuccinate ⇌ Succinate + Benzylsuccinyl-CoA  (cytosol)

5. Succinyl:4-hydroxybenzoate CoA transferase (SUCBZT2)
   4-Hydroxybenzoate + Succinyl-CoA ⇌ Succinate + 4 hydroxybenoyl CoA  (cytosol)
   Genes: WP_067873797.1

6. Benzylsuccinyl-CoA dehydrogenase (BZSCD)
   FADH2 + E-Phenylitaconyl-CoA → FAD + Benzylsuccinyl-CoA  (cytosol)
   Genes: WP_067871392.1

7. Benzylsuccinate synthase (BZSS), EC 4.1.99.11
   Fumarate + Toluene ⇌ Benzylsuccinate  (cytosol)

8. Phenylitaconyl-CoA hydratase (PICH), EC 4.2.1.-
   H2O + E-Phenylitaconyl-CoA ⇌ (Hydroxymethylphenyl)succinyl-CoA  (cytosol)
   Genes: WP_067873801.1

9. 2-[hydroxy(phenyl)methyl]-succinyl-CoA dehydrogenase (HMPSCD)
   NAD+ + (Hydroxymethylphenyl)succinyl-CoA ⇌ H+ + NADH + O-Succinylbenzoyl-CoA  (cytosol)